Purine metabolism
Canis familiaris pathway, WikiPathways WP4792
This pathway was inferred from Homo sapiens pathway WP4792.gpml (WP4792_r137905) with a 88.0% conversion rate.
Classified as: purine metabolic pathway

Overview of purine metabolism.  Metabolic markers are highlighted in red, with graphical arrows indicating if a marker is present in higher or lower concentrations compared to normal (healthy) levels.

This pathway was inspired by Chapter 13, edition 5 of the book of Blau (in press). The full version including disorders, based on ed. 4, can be found here.

Proteins on this pathway have targeted assays available via the CPTAC Assay Portal.

How the pathway is wired (the order is not curated; it follows the arrows of the diagram):
1. Ribose-5-P is converted to PRPP (catalysed by PRPS1, PRPPs)
2. PRPP is converted to SAICARP (dashed line)
3. SAICARP is converted to SAICA-riboside
4. SAICARP is converted to AICARP + Hypoxanthine + 2'-deoxyinosine + Xanthine (catalysed by ADSL; Rhea 23921)
5. AICARP is converted to AICA-riboside
6. AICARP is converted to FAICARP (catalysed by ATIC; Rhea 22193)
7. FAICARP is converted to IMP (catalysed by ATIC; Rhea 18447)
8. IMP is converted to S-AMP (catalysed by ADSS2; Rhea 15754)
9. IMP is converted to XMP (catalysed by IMPDH1; Rhea 11709)
10. IMP is converted to Inosine (Rhea 27719)
11. S-AMP is converted to Succinyladenosine
12. S-AMP is converted to AMP (catalysed by ADSL; Rhea 16854)
13. AMP is converted to ADP (Rhea 11462)
14. AMP is converted to IMP (catalysed by AMPD1; Rhea 14778)
15. AMP is converted to Adenosine (Rhea 29376)
16. ADP is converted to ATP (Rhea 30657)
17. ADP is converted to dADP (catalysed by RR; Rhea 28036)
18. dADP is converted to dATP (Rhea 27675)
19. dADP is converted to dAMP (Rhea 23102)
20. dAMP is converted to 2'-Deoxyadenosine (Rhea 29372)
21. 2'-Deoxyadenosine leads to 2'-Deoxyadenosine
22. 2'-Deoxyadenosine is converted to Adenine (catalysed by PNP; Rhea 27743)
23. 2'-Deoxyadenosine is converted to 2'-deoxyinosine (catalysed by ADA; Rhea 28191)
24. Adenine is converted to AMP (catalysed by APRT; Rhea 16611)
25. Adenine is converted to 2,8-Dihydroxyadenine (catalysed by XDH; dashed line)
26. 2'-deoxyinosine is converted to Hypoxanthine (catalysed by PNP; Rhea 27751)
27. Hypoxanthine is converted to IMP (catalysed by HPRT1; Rhea 17975)
28. Hypoxanthine is converted to Xanthine (catalysed by XDH; Rhea 24671)
29. Xanthine is converted to Urate (catalysed by XDH; Rhea 16670)
30. Urate leads to Urate
31. Adenosine leads to Adenosine
32. Adenosine is converted to Inosine (catalysed by ADA; dashed line; Rhea 24409)
33. Adenosine is converted to Adenine (catalysed by PNP; Rhea 18670)
34. Inosine leads to Inosine
35. Inosine is converted to Hypoxanthine (catalysed by PNP; Rhea 16658)
36. XMP is converted to GMP (Rhea 18302)
37. XMP is converted to Xanthosine (Rhea 28531)
38. GMP is converted to GDP (Rhea 20781)
39. GMP is converted to Guanosine (Rhea 27715)
40. GDP is converted to GTP (Rhea 29865)
41. GDP is converted to dGDP (catalysed by RR; Rhea 28032)
42. dGDP is converted to dGTP (Rhea 27691)
43. dGDP is converted to dGMP (Rhea 12699)
44. dGMP is converted to 2-Deoxyguanosine (Rhea 19203)
45. 2-Deoxyguanosine is converted to dGMP (catalysed by DGUOK; Rhea 19202)
46. 2-Deoxyguanosine is converted to Guanine (catalysed by PNP; Rhea 27739)
47. Guanine is converted to GMP (catalysed by HPRT1; Rhea 25426)
48. Guanine is converted to Xanthine (Rhea 14666)
49. Guanosine leads to Guanosine
50. Guanosine is converted to Guanine (catalysed by PNP; Rhea 13234)
51. Xanthosine is converted to Xanthine (catalysed by PNP; Rhea 27639)
52. ITP is converted to IMP (catalysed by ITPA; Rhea 29400)

Members (13): APRT, ATIC, ADA, ADSL, PRPS1, ADSS2, IMPDH1, HPRT1, DGUOK, AMPD1, PNP, ITPA, XDH

Compounds: PRPP (CHEBI:17111), ATP (CHEBI:30616), XMP (CHEBI:57464), SAICARP (CHEBI:58443), AICA-riboside (CHEBI:28498), AMP (CHEBI:456215), Xanthosine (CHEBI:18107), 2'-Deoxyadenosine (CHEBI:17256), Inosine (CHEBI:17596), GDP (CHEBI:58189), Ribose-5-P (CHEBI:52742), SAICA-riboside (CHEBI:18319), dGDP (CHEBI:58595), Succinyladenosine (CHEBI:71169), dATP (CHEBI:61404), AICARP (CHEBI:58475), 2,8-Dihydroxyadenine (Wikidata Q4596812), dADP (CHEBI:57667), Adenosine (CHEBI:16335), dAMP (CHEBI:58245), ITP (CHEBI:61402), Hypoxanthine (CHEBI:17368), Guanosine (CHEBI:16750), S-AMP (CHEBI:57567), Xanthine (CHEBI:17712), ADP (CHEBI:456216), GTP (CHEBI:37565), dGTP (CHEBI:16497), Urate (CHEBI:17775), Adenine (CHEBI:16708), Guanine (CHEBI:16235), dGMP (CHEBI:57673), FAICARP (CHEBI:58467), 2-Deoxyguanosine (CHEBI:17172), GMP (CHEBI:58115), 2'-deoxyinosine (CHEBI:28997), IMP (CHEBI:58053)

Linked pathways: More detail: Purine metabolism and related disorders
Diagram labels: 8 steps involved
Notes on components:
- ADA: aka Adenosine deaminase
- ITP: is a nucleoside triphosphate(4−)
- ADSS2: Adenylosuccinate synthetase isozyme 2
- S-AMP: succinyladenosine monophosphate
- RR: ribonucleotide reductase
References:
- Blau, N. et al. (2014) Physician's Guide to the Diagnosis, Treatment, and Follow-Up of Inherited Metabolic Diseases, Chapter 11 and 41 ISBN 978-3-642-40337-8. ISBN 9783642403378
- Su, H et al. (2014) Chapter 5 Combined Immune Deficiencies https://doi.org/10.1016/B978-0-12-405546-9.00005-4. DOI 10.1016/B978-0-12-405546-9.00005-4